EMBL GEMs Nitrolancea hollandica Lb: Nucleotide Salvage Pathway
Organism: Nitrolancea hollandica Lb
61 reactions and 37 genes.
The model file names no subsystems; reactions are grouped by the subsystem or pathway that their identifiers have in BiGG, VMH, KEGG or MetaCyc, so a group may be only a fragment of its pathway.

1. Adenine deaminase, EC 3.5.4.2
   Adenine + H+ + H2O -> Hypoxanthine + Ammonium  (cytosol)
   Genes: WP_008482022.1

2. Hypoxanthine dehydrogenase, EC 1.17.1.4
   H2O + Hypoxanthine + NAD+ -> H+ + NADH + Xanthine  (cytosol)
   Genes: WP_008474813.1

3. Xanthine dehydrogenase, EC 1.17.1.4
   H2O + NAD+ + Xanthine -> H+ + NADH + Urate  (cytosol)
   Genes: WP_008474813.1

4. Hypoxanthine phosphoribosyltransferase (Hypoxanthine), EC 2.4.2.8
   Hypoxanthine + 5-Phospho-alpha-D-ribose 1-diphosphate -> IMP + Diphosphate  (cytosol)
   Genes: WP_008474615.1 or WP_008479846.1

5. Adenylate kinase, EC 2.7.4.3
   AMP + ATP <-> 2 ADP  (cytosol)
   Genes: WP_008480927.1

6. Adentylate kinase (GTP), EC 2.7.4.4
   AMP + GTP <-> ADP + GDP  (cytosol)
   Genes: WP_008480927.1

7. Adenosine kinase, EC 2.7.1.74
   Adenosine + ATP -> ADP + AMP + H+  (cytosol)
   Genes: WP_008480927.1

8. ATP amine hydrolysis (spontaneous), EC 3.5.4.18
   ATP + H+ + H2O -> ITP + Ammonium  (cytosol)
   Genes: none (spontaneous)

9. Adentylate kinase (ITP)
   AMP + ITP <-> ADP + IDP  (cytosol)
   Genes: WP_008480927.1

10. Nucleoside-triphosphatase (ITP), EC 3.6.1.5
   H2O + ITP -> H+ + IDP + Phosphate  (cytosol)
   Genes: WP_008477884.1 or WP_008481243.1

11. Nucleoside triphosphate pyrophosphorylase (itp), EC 3.6.1.8
   H2O + ITP -> H+ + IMP + Diphosphate  (cytosol)
   Genes: WP_008475278.1 or WP_008476287.1

12. Cytidylate kinase (CMP), EC 2.7.4.25
   ATP + CMP <-> ADP + CDP  (cytosol)
   Genes: WP_008477158.1

13. Nucleoside-diphosphate kinase (ATP:CDP), EC 2.7.4.6
   ATP + CDP <-> ADP + CTP  (cytosol)
   Genes: WP_008478507.1

14. Nucleoside-triphosphatase (CTP), EC 3.6.1.5
   CTP + H2O -> CDP + H+ + Phosphate  (cytosol)
   Genes: WP_008481243.1

15. Ribonucleoside-diphosphate reductase (CDP), EC 1.17.4.1
   CDP + Reduced thioredoxin -> DCDP + H2O + Oxidized thioredoxin  (cytosol)
   Genes: WP_008475010.1 or WP_008478108.1 or WP_051006726.1 or (WP_008477921.1 and WP_008477922.1)

16. Cytidylate kinase (dCMP), EC 2.7.4.25
   ATP + DCMP <-> ADP + DCDP  (cytosol)
   Genes: WP_008477158.1

17. Nucleoside-diphosphate kinase (ATP:dCDP), EC 2.7.4.6
   ATP + DCDP <-> ADP + DCTP  (cytosol)
   Genes: WP_008478507.1

18. DCTP deaminase, EC 3.5.4.13
   DCTP + H+ + H2O -> DUTP + Ammonium  (cytosol)
   Genes: WP_008477448.1

19. Nucleoside-diphosphate kinase (ATP:dUDP), EC 2.7.4.6
   ATP + DUDP <-> ADP + DUTP  (cytosol)
   Genes: WP_008478507.1

20. Nucleoside triphosphate pyrophosphorylase (dctp), EC 3.6.1.65
   DCTP + H2O -> DCMP + H+ + Diphosphate  (cytosol)
   Genes: WP_008475278.1

21. Nucleoside triphosphate pyrophosphorylase (ctp), EC 3.6.1.8
   CTP + H2O -> CMP + H+ + Diphosphate  (cytosol)
   Genes: WP_008475278.1

22. Diguanylate cyclase
   2 GTP -> 2 Diphosphate + Cyclic diguanosine monophosphate  (cytosol)
   Genes: WP_008474860.1 or WP_008475924.1 or WP_008478030.1 or WP_008480525.1 or WP_008481139.1 or WP_040667402.1 or WP_040668215.1 or WP_040669057.1 or WP_083856795.1

23. GTP diphosphohydrolase, EC 3.6.1.5
   GTP + 2 H2O -> GMP + 2 H+ + 2 Phosphate  (cytosol)
   Genes: WP_083856601.1

24. Guanylate kinase (GMP:ATP), EC 2.7.4.8
   ATP + GMP <-> ADP + GDP  (cytosol)
   Genes: WP_008477543.1

25. GTP amine hydrolysis (spontaneous)
   GTP + H+ + H2O -> Ammonium + XTP  (cytosol)
   Genes: none (spontaneous)

26. Nucleoside triphosphate pyrophosphorylase (xtp), EC 3.6.1.66
   H2O + XTP -> H+ + Diphosphate + Xanthosine 5'-phosphate  (cytosol)
   Genes: WP_008476287.1

27. Guanine deaminase, EC 3.5.4.3
   Guanine + H+ + H2O -> Ammonium + Xanthine  (cytosol)
   Genes: WP_008479170.1

28. Guanine phosphoribosyltransferase, EC 2.4.2.8
   Guanine + 5-Phospho-alpha-D-ribose 1-diphosphate -> GMP + Diphosphate  (cytosol)
   Genes: WP_008474615.1

29. Inosine hydrolase, EC 3.2.2.8
   H2O + Inosine -> Hypoxanthine + D-Ribose  (cytosol)
   Genes: WP_008475444.1

30. Linear diguanylate phosphodiesterase
   H2O + 5-Phosphoguanylyl(3->5)guanosine -> 2 GMP + H+  (cytosol)

31. Nucleoside-diphosphate kinase (ATP:GDP), EC 2.7.4.6
   ATP + GDP <-> ADP + GTP  (cytosol)
   Genes: WP_008478507.1

32. Nucleoside-diphosphate kinase (ATP:UDP), EC 2.7.4.6
   ATP + UDP <-> ADP + UTP  (cytosol)
   Genes: WP_008478507.1

33. Nucleoside triphosphate pyrophosphorylase (utp), EC 3.6.1.8
   H2O + UTP -> H+ + Diphosphate + UMP  (cytosol)
   Genes: WP_008475278.1

34. 5'-nucleotidase (UMP), EC 3.1.3.5
   H2O + UMP -> Phosphate + Uridine  (cytosol)
   Genes: WP_008475333.1

35. UMP kinase, EC 2.7.4.4
   ATP + UMP <-> ADP + UDP  (cytosol)
   Genes: WP_008476626.1 or WP_008477158.1

36. Nicotinate-nucleotide adenylyltransferase, EC 2.7.7.18
   ATP + H+ + Nicotinate D-ribonucleotide <-> Deamino-NAD+ + Diphosphate  (cytosol)
   Genes: WP_008481982.1

37. Nucleoside-triphosphatase (dITP)
   DITP + H2O -> DIDP + H+ + Phosphate  (cytosol)
   Genes: WP_008477884.1

38. Nucleoside-triphosphatase (GTP), EC 3.6.5.6
   GTP + H2O -> GDP + H+ + Phosphate  (cytosol)
   Genes: WP_008481243.1

39. Nucleoside triphosphate pyrophosphorylase (gtp), EC 3.6.1.8
   GTP + H2O -> GMP + H+ + Diphosphate  (cytosol)
   Genes: WP_008475278.1

40. Nucleoside triphosphate pyrophosphorylase (atp), EC 3.6.1.8
   ATP + H2O -> AMP + H+ + Diphosphate  (cytosol)
   Genes: WP_008475278.1

41. Ribonucleoside-diphosphate reductase (ADP), EC 1.17.4.1
   ADP + Reduced thioredoxin -> DADP + H2O + Oxidized thioredoxin  (cytosol)
   Genes: WP_008475010.1 or WP_008478108.1 or WP_051006726.1 or (WP_008477921.1 and WP_008477922.1)

42. Deoxyadenylate kinase, EC 2.7.4.3
   ATP + DAMP <-> ADP + DADP  (cytosol)
   Genes: WP_008474574.1 or WP_008480927.1

43. Nucleoside-diphosphate kinase (ATP:dADP), EC 2.7.4.6
   ATP + DADP <-> ADP + DATP  (cytosol)
   Genes: WP_008478507.1

44. Nucleoside triphosphate pyrophosphorylase (datp), EC 3.6.1.19
   DATP + H2O -> DAMP + H+ + Diphosphate  (cytosol)
   Genes: WP_008475278.1

45. Ribonucleoside-diphosphate reductase (ADP) (glutaredoxin)
   ADP + Glutaredoxin (reduced) -> DADP + Glutaredoxin (oxidized) + H2O  (cytosol)

46. Ribonucleoside-diphosphate reductase (GDP), EC 1.17.4.1
   GDP + Reduced thioredoxin -> DGDP + H2O + Oxidized thioredoxin  (cytosol)
   Genes: WP_008475010.1 or WP_008478108.1 or WP_051006726.1 or (WP_008477921.1 and WP_008477922.1)

47. Deoxyguanylate kinase (dGMP:ATP), EC 2.7.4.8
   ATP + DGMP <-> ADP + DGDP  (cytosol)
   Genes: WP_008477543.1

48. Nucleoside-diphosphate kinase (ATP:dGDP), EC 2.7.4.6
   ATP + DGDP <-> ADP + DGTP  (cytosol)
   Genes: WP_008478507.1

49. Nucleoside triphosphate pyrophosphorylase (dgtp), EC 3.6.1.19
   DGTP + H2O -> DGMP + H+ + Diphosphate  (cytosol)
   Genes: WP_008475278.1

50. Nucleoside triphosphate tripolyhydrolase, EC 3.1.5.1
   DGTP + H2O -> Deoxyguanosine + Inorganic triphosphate  (cytosol)
   Genes: WP_040668313.1

51. Ribonucleoside-diphosphate reductase (UDP), EC 1.17.4.1
   Reduced thioredoxin + UDP -> DUDP + H2O + Oxidized thioredoxin  (cytosol)
   Genes: WP_008475010.1 or WP_008478108.1 or WP_051006726.1 or (WP_008477921.1 and WP_008477922.1)

52. Uridylate kinase (dUMP), EC 2.7.4.9
   ATP + DUMP <-> ADP + DUDP  (cytosol)
   Genes: WP_008476626.1 or WP_008477158.1

53. Uracil phosphoribosyltransferase, EC 2.4.2.9
   5-Phospho-alpha-D-ribose 1-diphosphate + Uracil -> Diphosphate + UMP  (cytosol)
   Genes: WP_008478152.1

54. Xanthosine hydrolase, EC 3.2.2.1
   H2O + Xanthosine -> D-Ribose + Xanthine  (cytosol)
   Genes: WP_008475444.1

55. DTMP kinase, EC 2.7.4.9
   ATP + DTMP <-> ADP + DTDP  (cytosol)
   Genes: WP_008476409.1

56. Nucleoside-diphosphate kinase (ATP:dTDP), EC 2.7.4.6
   ATP + DTDP <-> ADP + DTTP  (cytosol)
   Genes: WP_008478507.1

57. Nucleoside triphosphate pyrophosphorylase (dttp), EC 3.6.1.19
   DTTP + H2O -> DTMP + H+ + Diphosphate  (cytosol)
   Genes: WP_008475278.1

58. 5'-nucleotidase (dTMP), EC 3.1.3.89
   DTMP + H2O -> Phosphate + Thymidine  (cytosol)
   Genes: WP_008475333.1

59. Thymidine kinase (ATP:thymidine), EC 2.7.1.21
   ATP + Thymidine -> ADP + DTMP + H+  (cytosol)

60. Deoxyuridine kinase (ATP:Deoxyuridine), EC 2.7.1.21
   ATP + Deoxyuridine -> ADP + DUMP + H+  (cytosol)

61. 5'-nucleotidase (dUMP), EC 3.1.3.89
   DUMP + H2O -> Deoxyuridine + Phosphate  (cytosol)
   Genes: WP_008475333.1

Genes: WP_008482022.1, WP_008480927.1, WP_008477158.1, WP_008474574.1, WP_008477448.1, WP_008477543.1, WP_008474860.1, WP_008475924.1, WP_008478030.1, WP_008480525.1, WP_008481139.1, WP_040667402.1, WP_040668215.1, WP_040669057.1, WP_083856795.1, WP_008476409.1, WP_083856601.1, WP_008479170.1, WP_008474615.1, WP_008474813.1, WP_008479846.1, WP_008475444.1, WP_008478507.1, WP_008481982.1, WP_008475333.1, WP_008477884.1, WP_008481243.1, WP_008475278.1, WP_008476287.1, WP_040668313.1, WP_008475010.1, WP_008478108.1, WP_051006726.1, WP_008477921.1, WP_008477922.1, WP_008476626.1, WP_008478152.1